Organism: Brachypodium distachyon
Source: MapMan bin assignment (PLAZA 5.0)

Genes assigned to this bin (2):
- Bradi2g23535
- psbF (photosystem II protein VI)

MapMan bin: Photosynthesis > photophosphorylation > photosystem II > PS-II complex > reaction center complex > cytochrome b559 heterodimer > component beta/PsbF
Identifier: 1.1.1.2.1.5.2
Parent bin: Photosynthesis > photophosphorylation > photosystem II > PS-II complex > reaction center complex > cytochrome b559 heterodimer
